Pathway: Valine, leucine and isoleucine biosynthesis - Prevotella denticola
KEGG pathway pdn00290
Organism: Prevotella denticola (Prokaryotes > Bacteria > Bacteroidota > Prevotella)
Genes are placed on KEGG's reference pathway by orthology. The organism may not use every step.
Class: Metabolism > Amino acid metabolism

[Reactions]
  3-Methyl-2-oxobutanoic acid => L-Valine. L-Valine + 2-Oxoglutarate <=> 3-Methyl-2-oxobutanoic acid + L-Glutamate (R01214, EC 2.6.1.42). Catalysed by branched-chain amino acid aminotransferase: ilvE (HMPREF9137_1664).
  (S)-3-Methyl-2-oxopentanoic acid => L-Isoleucine. L-Isoleucine + 2-Oxoglutarate <=> (S)-3-Methyl-2-oxopentanoic acid + L-Glutamate (R02199, EC 2.6.1.42). Catalysed by branched-chain amino acid aminotransferase: ilvE.
  L-Leucine <=> 4-Methyl-2-oxopentanoate. L-Leucine + 2-Oxoglutarate <=> 4-Methyl-2-oxopentanoate + L-Glutamate (R01090, EC 2.6.1.42). Catalysed by branched-chain amino acid aminotransferase: ilvE.
